Organism: Mus musculus (translated from human by orthology)
Evidence: text mining, prediction, high-throughput screens or automatic expansion of pathway diagrams; not curated as such by hand

Text-mined or predicted regulation:
Transcription factors without a cited paper, each regulates transcription of [this gene product]: Atf1, Hmgn3, Mxi1, Nrf1, Zfx [ReMap, DoRothEA confidence D]; Ets1 [PAZAR, ReMap, DoRothEA confidence B]; Tcf12 [ENCODE-proximal]; Vdr [PAZAR, DoRothEA confidence D]

Target: Dalrd3
Identifier: Q6PJN8
Protein name: DALR anticodon-binding domain-containing protein 3